AGORA2 Bacillus rubiinfantis mt2: Starch and sucrose metabolism
Organism: Bacillus rubiinfantis mt2
3 reactions and 2 genes.

- H2O + Maltose => 2 D-glucose in the cytosol. Alpha-Glucosidase (EC 3.2.1.20), encoded by BN1069_RS05110.
- Maltose + phosphate <=> beta D-Glucose 1-phosphate + D-glucose in the cytosol. Maltose phosphorylase (EC 2.4.1.8), encoded by BN1069_RS19420 and BN1069_RS19420.
- phosphate + Trehalose <=> beta D-Glucose 1-phosphate + D-glucose in the cytosol. alpha,alpha-Trehalose:orthophosphate beta-D-glucosyltransferase (EC 2.4.1.64), encoded by BN1069_RS19420 and BN1069_RS19420.

Genes: BN1069_RS05110, BN1069_RS19420